RNA processing > RNA modification > tRNA methylation > TRM11-TRM112 tRNA guanosine-methyltransferase complex
Trifolium pratense, MapMan bin assignment (PLAZA 5.0)

Identifier: 16.5.7.5
Parent bin: RNA processing > RNA modification > tRNA methylation
Child terms with annotated genes: RNA processing > RNA modification > tRNA methylation > TRM11-TRM112 tRNA guanosine-methyltransferase complex > component TRM11 (1); RNA processing > RNA modification > tRNA methylation > TRM11-TRM112 tRNA guanosine-methyltransferase complex > component TRM112 (2)

RNA processing > RNA modification > tRNA methylation > TRM11-TRM112 tRNA guanosine-methyltransferase complex > component TRM11 (1):
TPR.G31479

RNA processing > RNA modification > tRNA methylation > TRM11-TRM112 tRNA guanosine-methyltransferase complex > component TRM112 (2):
TPR.G10620, TPR.G17517
